Galactose metabolism in Anaerobranca californiensis DSM 14826

Class: Carbohydrate metabolism. Proteins placed by automatic annotation (unreviewed entries).

Member: galactokinase (EC 2.7.1.6). Genes: galK (SAMN02745227_00003, A0A1M6K6G9)
  alpha-D-galactose + ATP = alpha-D-galactose 1-phosphate + ADP + H(+) [RHEA:13553]
Member: UDP-glucose--hexose-1-phosphate uridylyltransferase (EC 2.7.7.12). Genes: galT (SAMN02745227_00004, A0A1M6K6K3)
  alpha-D-galactose 1-phosphate + UDP-alpha-D-glucose = alpha-D-glucose 1-phosphate + UDP-alpha-D-galactose [RHEA:13989]
Member: UDP-glucose 4-epimerase (EC 5.1.3.2). Genes: SAMN02745227_02048 (A0A1M6RJ82), SAMN02745227_02054 (A0A1M6RJZ6)
  UDP-alpha-D-glucose = UDP-alpha-D-galactose [RHEA:22168]
